AGORA2 Intestinimonas butyriciproducens ERR1022450: NAD metabolism
Organism: Intestinimonas butyriciproducens ERR1022450
10 reactions and 9 genes.
Reactions are grouped by the subsystem they have in other AGORA2 strains.

1. NAD Kinase (NADK), EC 2.7.1.23
   ATP + NAD+ => ADP + H+ + NADP+  (cytoplasm)
   Genes: ERR1022450.contigs.RAST.CDS.3576

2. NAD kinase (dTTP) (NADK2), EC 2.7.1.23
   dTTP + NAD+ => dTDP + H+ + NADP+  (cytoplasm)
   Genes: ERR1022450.contigs.RAST.CDS.3576

3. Purine-Nucleoside Phosphorylase (PNP), EC 2.4.2.-, 2.4.2.1
   phosphate + N-Ribosylnicotinamide <=> H+ + Nicotinamide + alpha-D-Ribose 1-phosphate  (cytoplasm)
   Genes: ERR1022450.contigs.RAST.CDS.2396

4. nucleotide phosphatase (NP1_r), EC 2.4.2.1
   H+ + Nicotinate + alpha-D-Ribose 1-phosphate <=> Nicotinate D-ribonucleoside + phosphate  (cytoplasm)
   Genes: ERR1022450.contigs.RAST.CDS.2396

5. NAD synthase (nh3) (NADS1), EC 6.3.1.5, 6.3.5.1
   ATP + Deamino-NAD+ + Ammonium => AMP + H+ + NAD+ + Diphosphate  (cytoplasm)
   Genes: ERR1022450.contigs.RAST.CDS.1114

6. NAD Synthase (Glutamine-Hydrolysing) (NADS2), EC 6.3.5.1
   ATP + Deamino-NAD+ + L-glutamine + H2O => AMP + L-glutamate + H+ + NAD+ + Diphosphate  (cytoplasm)
   Genes: ERR1022450.contigs.RAST.CDS.1114

7. NAPRTase (NAPRT), EC 2.4.2.11
   H+ + Nicotinate + 5-Phospho-alpha-D-ribose 1-diphosphate => Nicotinate D-ribonucleotide + Diphosphate  (cytoplasm)
   Genes: ERR1022450.contigs.RAST.CDS.1852

8. Nicotinate-Nucleotide Adenylyltransferase (NNATr), EC 2.7.7.1, 2.7.7.18
   ATP + H+ + Nicotinate D-ribonucleotide => Deamino-NAD+ + Diphosphate  (cytoplasm)
   Genes: ERR1022450.contigs.RAST.CDS.1325

9. Nicotinate-nucleotide dimethylbenzimidazole phosphoribosyltransferase (NNDMBRT), EC 2.4.2.21
   5,6-Dimethylbenzimidazole + Nicotinate D-ribonucleotide => N1-(5-Phospho-alpha-D-ribosyl)-5,6-dimethylbenzimidazole + H+ + Nicotinate  (cytoplasm)
   Genes: ERR1022450.contigs.RAST.CDS.3385

10. Nicotinate D-Ribonucleotide Phosphohydrolase (NT5C), EC 3.1.3.-, 3.1.3.5
   H2O + Nicotinate D-ribonucleotide => Nicotinate D-ribonucleoside + phosphate  (cytoplasm)
   Genes: ERR1022450.contigs.RAST.CDS.977 or ERR1022450.contigs.RAST.CDS.978 or ERR1022450.contigs.RAST.CDS.3288

Genes: ERR1022450.contigs.RAST.CDS.3576, ERR1022450.contigs.RAST.CDS.1114, ERR1022450.contigs.RAST.CDS.1852, ERR1022450.contigs.RAST.CDS.1325, ERR1022450.contigs.RAST.CDS.3385, ERR1022450.contigs.RAST.CDS.2396, ERR1022450.contigs.RAST.CDS.977, ERR1022450.contigs.RAST.CDS.978, ERR1022450.contigs.RAST.CDS.3288